MapMan bin: RNA processing > RNA surveillance > exosome complex > EXO9 core complex > component RRP45
Species: Miscanthus sinensis
Database: MapMan bin assignment (PLAZA 5.0)
Identifier: 16.4.1.1.5
Parent bin: RNA processing > RNA surveillance > exosome complex > EXO9 core complex

Genes assigned to this bin (2):
- Misin08G160100
- Misin07G370500
